Organism: Punica granatum
Source: MapMan bin assignment (PLAZA 5.0)

Genes assigned to this bin (9):
PGR042G2555, PGR031G1539, PGR004G2131, PGR102G3327, PGR083G0110, PGR031G0388, PGR031G3274, PGR004G1331, PGR044G2060

MapMan bin: Protein modification > phosphorylation > STE protein kinase superfamily > protein kinase (MAP3K-WNK)
Identifier: 18.4.2.4
Parent bin: Protein modification > phosphorylation > STE protein kinase superfamily
